5-phospho-alpha-D-ribose 1-diphosphate biosynthesis in Psychrobacillus insolitus

Class: Metabolic intermediate biosynthesis. Proteins placed by automatic annotation (unreviewed entries).

Sub-pathway: 5-phospho-alpha-D-ribose 1-diphosphate from D-ribose 5-phosphate (route I)
Step 1 of 1: ribose-phosphate diphosphokinase (EC 2.7.6.1). Genes: prs (C7437_11035, A0A2W7MLM9)
  D-ribose 5-phosphate + ATP = 5-phospho-alpha-D-ribose 1-diphosphate + AMP + H(+) [RHEA:15609]

Not placed at a step:
Member: phosphopentomutase (EC 5.4.2.7). Genes: deoB (C7437_101876, A0A2W7MRG5)
  alpha-D-ribose 1-phosphate = D-ribose 5-phosphate [RHEA:18793]
  2-deoxy-alpha-D-ribose 1-phosphate = 2-deoxy-D-ribose 5-phosphate [RHEA:27658]
